L-valine degradation I

Organism: Zea mays Ki3
Source: MaizeGDB_E2P2_Ki3 E2P2 pathway table (computationally predicted pathway/genome database)

Identifier: VALDEG-PWY
Pathway class: L-valine Degradation
Linked pathways: 3-methyl-2-oxobutanoate -> phosphopantothenate biosynthesis I
Evidence in the reference record: computational

Summary (from the reference record of this pathway):
In plants the branched-chain amino acids, leucine, isoleucine and valine, can be broken down. The end products of the catabolic pathways, acetyl-CoA, propionyl-CoA and acetoacetate, enter the TCA cycle to generate energy. The branched-chain amino acids promote their own degradations, but only during seed germination, senescence, or under sugar starvation. It suggests the degradation pathways provide alternative carbon sources for the plant during severe conditions. In addition, the branched-chain amino acids and their derived alpha-keto acids are cytotoxic. Thus the degradation pathways may be an important detoxification mechanism to prevent their build-up. Degradation of the three branched-chain amino acids shares the same enzymes for the initial steps. All the Arabidopsis enzymes for leucine degradation have been detected in mitochondria[PMID 14764908], suggesting a mitochondrial location of the pathway. A few later step enzymes for isoleucine and valine degradation were not detected in this organelle. Rather, they were found in peroxisomes. It is possible that the degradation of isoleucine and valine spans mitochondria and peroxisomes in Arabidopsis[PMID 14764908]. In some other plants including mung bean and sunflower, isolated peroxisomes can convert labeled branched-chain amino acids to propionyl- and acetyl-CoAs. It indicates peroxisomes could be the sole location of branched-chain amino acid degradation pathways in certain species[PMID 16666252, 16667190].

Reactions in order:
1. L-valine + 2-oxoglutarate <=> L-glutamate + 3-methyl-2-oxobutanoate (EC 2.6.1.42; BRANCHED-CHAINAMINOTRANSFERVAL-RXN)
   enzyme: branched-chain-amino-acid transaminase, encoded by Zm00029ab009900, Zm00029ab018020, Zm00029ab023150, Zm00029ab075740, Zm00029ab421550
2. 3-methyl-2-oxobutanoate + coenzyme A + NAD+ => isobutanoyl-CoA + CO2 + NADH (EC 1.2.1.25; 1.2.1.25-RXN)
   no enzyme is linked to this step in the database
3. isobutanoyl-CoA + an oxidized electron-transfer flavoprotein + H+ => methylacrylyl-CoA + a reduced electron-transfer flavoprotein (EC 1.3.8.5; MEPROPCOA-FAD-RXN)
   no enzyme is linked to this step in the database
4. methylacrylyl-CoA + H2O => (S)-3-hydroxy-isobutanoyl-CoA (EC 4.2.1.17; METHYLACYLYLCOA-HYDROXY-RXN)
   enzyme: enoyl-CoA hydratase, encoded by Zm00029ab023320, Zm00029ab119380, Zm00029ab119420, Zm00029ab184330, Zm00029ab210720, Zm00029ab246660, Zm00029ab246680, Zm00029ab246690, Zm00029ab259570, Zm00029ab259580, Zm00029ab299700, Zm00029ab333600, Zm00029ab355660, Zm00029ab427570
5. (S)-3-hydroxy-isobutanoyl-CoA + H2O => (S)-3-hydroxy-isobutanoate + H+ + coenzyme A (EC 3.1.2.4; 3-HYDROXYISOBUTYRYL-COA-HYDROLASE-RXN)
   enzyme: 3-hydroxyisobutyryl-CoA hydrolase, encoded by Zm00029ab023320, Zm00029ab119380, Zm00029ab158800, Zm00029ab333600, Zm00029ab402480, Zm00029ab427570
6. (S)-3-hydroxy-isobutanoate + NAD+ => H+ + NADH + (S)-methylmalonate-semialdehyde (EC 1.1.1.31; 3-HYDROXYISOBUTYRATE-DEHYDROGENASE-RXN)
   enzyme: 3-hydroxyisobutyrate dehydrogenase, encoded by Zm00029ab232690, Zm00029ab247560
7. (S)-methylmalonate-semialdehyde + coenzyme A + NAD+ + H2O => propanoyl-CoA + hydrogen carbonate + NADH + H+ (EC 1.2.1.27; RXN-11213)
   enzyme: methylmalonate-semialdehyde dehydrogenase (CoA acylating), encoded by Zm00029ab316570
8. L-glutamate + (S)-methylmalonate-semialdehyde <=> 2-oxoglutarate + (S)-3-amino-2-methylpropanoate (EC 2.6.1.22; 2.6.1.22-RXN)
   no enzyme is linked to this step in the database
   follows step 6

Genes (24): Zm00029ab009900, Zm00029ab018020, Zm00029ab023150, Zm00029ab075740, Zm00029ab421550, Zm00029ab023320, Zm00029ab119380, Zm00029ab119420, Zm00029ab184330, Zm00029ab210720, Zm00029ab246660, Zm00029ab246680, Zm00029ab246690, Zm00029ab259570, Zm00029ab259580, Zm00029ab299700, Zm00029ab333600, Zm00029ab355660, Zm00029ab427570, Zm00029ab158800, Zm00029ab402480, Zm00029ab232690, Zm00029ab247560, Zm00029ab316570
